A KEGG organism pathway
Organism: Campylobacter gracilis (Prokaryotes > Bacteria > Campylobacterota > Campylobacter)
The steps and any description are KEGG's general ones. This genome's genes are matched to them by orthology.

[Reactions]
  D-Glucose 1-phosphate <=> D-Glucose 6-phosphate (R08639, EC 5.4.2.2). Catalysed by phosphomannomutase / phosphoglucomutase: CGRAC_1640.

Name of this pathway: Streptomycin biosynthesis - Campylobacter gracilis
KEGG pathway cgra00521
Class: Metabolism > Biosynthesis of other secondary metabolites
